MapMan bin: RNA processing > organelle machinery > RNA modification > C-to-U RNA editing > PPR-type RNA editing factor activities > RNA editing factor (MEF19)
Species: Triticum aestivum
Database: MapMan bin assignment (PLAZA 5.0)
Identifier: 16.11.3.3.4.14
Parent bin: RNA processing > organelle machinery > RNA modification > C-to-U RNA editing > PPR-type RNA editing factor activities

Genes assigned to this bin (2):
- LOC123152008 (putative pentatricopeptide repeat-containing protein At3g05240)
- LOC123161778 (putative pentatricopeptide repeat-containing protein At3g05240)
